Pathway: Lysine degradation - Alysiella filiformis
KEGG pathway aff00310
Organism: Alysiella filiformis (Prokaryotes > Bacteria > Betaproteobacteria > Alysiella)
The steps and any description are KEGG's general ones. This genome's genes are matched to them by orthology.
Class: Metabolism > Amino acid metabolism

## Reactions
5-Oxopentanoate <=> Glutarate. 5-Oxopentanoate + NAD+ + H2O <=> Glutarate + NADH + H+ (R02401, EC 1.2.1.20). Catalysed by succinate-semialdehyde dehydrogenase / glutarate-semialdehyde dehydrogenase: H3L97_06550.
L-Lysine <=> D-Lysine (R00460, EC 5.1.1.10). Catalysed by amino-acid racemase: H3L97_10520; amino-acid racemase: H3L97_09605.
[Dihydrolipoyllysine-residue succinyltransferase] S-glutaryldihydrolipoyllysine => Glutaryl-CoA. Glutaryl-CoA + Enzyme N6-(dihydrolipoyl)lysine <=> CoA + [Dihydrolipoyllysine-residue succinyltransferase] S-glutaryldihydrolipoyllysine (R02571, EC 2.3.1.61). Catalysed by 2-oxoglutarate dehydrogenase E2 component (dihydrolipoamide succinyltransferase): odhB (H3L97_09400).
Enzyme N6-(dihydrolipoyl)lysine => Enzyme N6-(lipoyl)lysine. Enzyme N6-(dihydrolipoyl)lysine + NAD+ <=> Enzyme N6-(lipoyl)lysine + NADH + H+ (R07618, EC 1.8.1.4). Catalysed by dihydrolipoyl dehydrogenase: lpdA (H3L97_01485), lpdA (H3L97_08110), H3L97_11210.
